RNA processing > organelle machinery > post-transcriptional gene expression regulation > mitochondrial transcript stability factor (MTSF1)
Oryza sativa ssp. japonica, MapMan bin assignment (PLAZA 5.0)

Identifier: 16.11.5.7
Parent bin: RNA processing > organelle machinery > post-transcriptional gene expression regulation

Genes assigned to this bin (1):
- LOC4336229 (pentatricopeptide repeat-containing protein At1g06710, mitochondrial)
